# Vitamin B6 metabolism - Bacillus anthracis H9401
KEGG pathway bax00750
Organism: Bacillus anthracis H9401 (Prokaryotes > Bacteria > Bacilli > Bacillus)
Genes are placed on KEGG's reference pathway by orthology. The organism may not use every step.
Class: Metabolism > Metabolism of cofactors and vitamins

[Reactions]
* 2-Oxo-3-hydroxy-4-phosphobutanoate <=> O-Phospho-4-hydroxy-L-threonine. O-Phospho-4-hydroxy-L-threonine + 2-Oxoglutarate <=> 2-Oxo-3-hydroxy-4-phosphobutanoate + L-Glutamate (R05085, EC 2.6.1.52). Catalysed by phosphoserine aminotransferase: H9401_3159.
* D-Ribose 5-phosphate + D-Glyceraldehyde 3-phosphate + L-Glutamine => Pyridoxal phosphate. D-Ribose 5-phosphate + D-Glyceraldehyde 3-phosphate + L-Glutamine <=> Pyridoxal phosphate + L-Glutamate + 3 H2O + Orthophosphate (R10089, EC 4.3.3.6). Catalysed by pyridoxal 5'-phosphate synthase pdxS subunit: H9401_0010; pyridoxal 5'-phosphate synthase pdxT subunit: H9401_0011.
* O-Phospho-4-hydroxy-L-threonine => 4-Hydroxy-L-threonine. O-Phospho-4-hydroxy-L-threonine + H2O <=> 4-Hydroxy-L-threonine + Orthophosphate (R05086, EC 4.2.3.1). Catalysed by threonine synthase: H9401_1866.
* Pyridoxal => Pyridoxal phosphate. ATP + Pyridoxal <=> ADP + Pyridoxal phosphate (R00174, EC 2.7.1.35). Catalysed by pyridoxine kinase: H9401_5406.
* Pyridoxine => Pyridoxine phosphate. ATP + Pyridoxine <=> ADP + Pyridoxine phosphate (R01909, EC 2.7.1.35). Catalysed by pyridoxine kinase: H9401_5406.
* Pyridoxamine => Pyridoxamine phosphate. ATP + Pyridoxamine <=> ADP + Pyridoxamine phosphate (R02493, EC 2.7.1.35). Catalysed by pyridoxine kinase: H9401_5406.

[Compounds on the reference map, across all species]
Pyridoxal phosphate; L-Glutamine; D-Ribose 5-phosphate; D-Glyceraldehyde 3-phosphate; Succinate semialdehyde; Pyridoxal; Glycolaldehyde; D-Erythrose 4-phosphate; Pyridoxine; Pyridoxamine; Pyridoxine phosphate; Pyridoxamine phosphate; 4-Pyridoxate; 4-Pyridoxolactone; 2-(Acetamidomethylene)succinate; 3-Hydroxy-2-methylpyridine-5-carboxylate; 4-Phospho-D-erythronate; 2-(Hydroxymethyl)-4-oxobutanoate; 3-Hydroxy-2-methylpyridine-4,5-dicarboxylate; 2-(Hydroxymethyl)-3-(acetamidomethylene)succinate; 3-Hydroxy-4-hydroxymethyl-2-methylpyridine-5-carboxylate; 2-Methyl-3-hydroxy-5-formylpyridine-4-carboxylate; Isopyridoxal; 5-Pyridoxolactone; 2-Oxo-3-hydroxy-4-phosphobutanoate; O-Phospho-4-hydroxy-L-threonine; 4-Hydroxy-L-threonine; 2-Amino-3-oxo-4-phosphonooxybutyrate; 3-Amino-2-oxopropyl phosphate

[Modules complete in this genome]
* Pyridoxal phosphate biosynthesis, R5P + glyceraldehyde-3P + glutamine => pyridoxal-P (M00916)

[Related pathways]
* Glycolysis / Gluconeogenesis; Pentose phosphate pathway; Glyoxylate and dicarboxylate metabolism; Butanoate metabolism; Thiamine metabolism
